One subsystem of Roseitalea-porphyridii (paromita98/RECONSTRUCTION-OF-GENOME-SCALE-METABOLIC-MODEL), a genome-scale metabolic model of Roseitalea porphyridii: 7 reactions and 2 genes.

reaction | equation | compartment | EC | gene rule | PMID
Uroporphyrinogen-III carboxy-lyase | 4 H+ + UroporphyrinogenIII -> 4 CO2 + CoproporphyrinogenIII | cytosol | 4.1.1.37 | NZ_CP036532_1_172634_171624 | -
Coproporphyrinogen:oxygen oxidoreductase(decarboxylating) | 2 H+ + O2 + CoproporphyrinogenIII -> 2 H2O + 2 CO2 + ProtoporphyrinogenIX | cytosol | 1.3.3.3 | NZ_CP036532_1_2841490_2842404 | -
Protoporphyrinogen-IX:oxygen oxidoreductase | 3 O2 + 2 ProtoporphyrinogenIX -> 6 H2O + 2 Protoporphyrin | cytosol | 1.3.3.4 | - | -
protoporphyrinogen oxidase (aerobic) | 1.5 O2 + ProtoporphyrinogenIX -> 3 H2O + Protoporphyrin | cytosol | 1.3.3.4 | - | -
protoporphyrinogen oxidase (anaerobic) | 3 Fumarate + ProtoporphyrinogenIX -> 3 Succinate + Protoporphyrin | cytosol | 1.3.3.4 | - | -
coproporphyrinogen oxidase | 2 H+ + 2 O2 + CoproporphyrinogenIII -> 2 CO2 + 2 H2O2 + ProtoporphyrinogenIX | cytosol | 1.3.3.3 | NZ_CP036532_1_2841490_2842404 | -
Uroporphyrinogen I carboxy-lyase | 4 H+ + UroporphyrinogenI -> 4 CO2 + CoproporphyrinogenI | cytosol | 4.1.1.37 | NZ_CP036532_1_172634_171624 | -

Subsystem: heme b biosynthesis I (aerobic)